# ABC transporters - Shewanella xiamenensis
KEGG pathway sxm02010
Organism: Shewanella xiamenensis (Prokaryotes > Bacteria > other Gammaproteobacteria > Shewanella)
The steps and any description are KEGG's general ones. This genome's genes are matched to them by orthology.
Class: Environmental Information Processing > Membrane transport

Interactions and regulation (reference wiring, genes placed by orthology)
- Sulfate/Thiosulfate is linked to the complex of MKD32_04910 [cysA] + cysW + cysT + cysP (relation type not given).
- Orthophosphate is linked to the complex of pstB + pstA + MKD32_13310 [pstC] + MKD32_14000 [pstS] (relation type not given).
- Tungstate is linked to the complex of MKD32_20260 [tupC] + MKD32_20255 [tupB] + MKD32_20250 [tupA] (relation type not given).
- Sodium cation is linked to the complex of MKD32_00410 [natA] + MKD32_00405 [natB] (relation type not given).
- Fe3+ is linked to the complex of MKD32_17480 [afuC] + MKD32_17485 [afuB] + MKD32_17490 [afuA] (relation type not given).
- Molybdate is linked to the complex of MKD32_17655 [modF] + modC/MKD32_01640 [modC] + modB + modA/MKD32_03500 [modA] (relation type not given).
- Lipoprotein is linked to the complex of lolD + lolE/MKD32_10980 [lolC_E_F] (relation type not given).
- Putrescine is linked to the complex of MKD32_15165 [potI] + potA + MKD32_15180 [potF] + MKD32_15170 [potH] (relation type not given).
- L-Arginine/L-Lysine/L-Histidine is linked to the complex of MKD32_04600 [artP] + MKD32_04595 [artQ] + MKD32_04590 [artR] (relation type not given).
- Lipopolysaccharide is linked to the complex of lptB + lptG + lptF (relation type not given).
- Heme is linked to the complex of ccmA + ccmB + MKD32_01220 [ccmC] (relation type not given).
- Betaine/Choline/L-Proline is linked to MKD32_12140 [proX] (relation type not given).
- Phospholipid is linked to the complex of mlaF + mlaE + MKD32_03575 [mlaC] + mlaD + MKD32_03580 [mlaB] (relation type not given).
- Vitamin B12 is linked to MKD32_16275 [btuF] (relation type not given).
- AI-2/D-Ribose/D-Xylose is linked to MKD32_04580 [rbsB] (relation type not given).
- D-Galactofuranose is linked to the complex of MKD32_10070 [ytfQ] + MKD32_10075 [ytfR] + yjfF/MKD32_10080 [ytfT] (relation type not given).
- Biotin is linked to MKD32_20205 [ecfT] (relation type not given).

Genes
- cysP (MKD32_04925): thiosulfate ABC transporter substrate-binding protein CysP [K02048]
- cysT (MKD32_04920): sulfate/thiosulfate ABC transporter permease CysT [K02046]
- cysW (MKD32_04915): sulfate ABC transporter permease subunit CysW [K02047]
- MKD32_04910: TOBE-like domain-containing protein [K02045; EC 7.3.2.3]
- MKD32_20250: substrate-binding domain-containing protein [K05772]
- MKD32_20255: ABC transporter permease [K05773]
- MKD32_20260: energy-coupling factor ABC transporter ATP-binding protein [K06857; EC 7.3.2.6]
- modA (MKD32_01630): molybdate ABC transporter substrate-binding protein [K02020]
- MKD32_03500: molybdate ABC transporter substrate-binding protein [K02020]
- modA (MKD32_03895): molybdate ABC transporter substrate-binding protein [K02020]
- modB (MKD32_01635): molybdate ABC transporter permease subunit [K02018]
- modB (MKD32_03890): molybdate ABC transporter permease subunit [K02018]
- MKD32_01640: ABC transporter ATP-binding protein [K02017; EC 7.3.2.5]
- modC (MKD32_03885): molybdenum ABC transporter ATP-binding protein ModC [K02017; EC 7.3.2.5]
- MKD32_17655: ATP-binding cassette domain-containing protein [K05776]
- MKD32_17490: Fe(3+) ABC transporter substrate-binding protein [K02012]
- MKD32_17485: iron ABC transporter permease [K02011]
- MKD32_17480: ABC transporter ATP-binding protein [K02010; EC 7.2.2.7]
- MKD32_15180: polyamine ABC transporter substrate-binding protein [K11073]
- MKD32_15165: ABC transporter permease subunit [K11074]
- MKD32_15170: ABC transporter permease subunit [K11075]
- potA (MKD32_15175): polyamine ABC transporter ATP-binding protein [K11076; EC 7.6.2.16]
- MKD32_12140: glycine betaine ABC transporter substrate-binding protein [K02002]
- MKD32_03575: ABC transporter substrate-binding protein [K07323]
- mlaD (MKD32_03570): outer membrane lipid asymmetry maintenance protein MlaD [K02067]
- mlaE (MKD32_03565): lipid asymmetry maintenance ABC transporter permease subunit MlaE [K02066]
- MKD32_03580: STAS domain-containing protein [K07122]
- mlaF (MKD32_03560): phospholipid ABC transporter ATP-binding protein MlaF [K02065]
- MKD32_04580: sugar-binding protein [K10439]
- MKD32_10070: ABC transporter substrate-binding protein [K23508]
- MKD32_10080: ABC transporter permease [K23509]
- yjfF (MKD32_10085): sugar ABC transporter permease YjfF [K23509]
- MKD32_10075: sugar ABC transporter ATP-binding protein [K10820; EC 7.5.2.9]
- MKD32_14000: phosphate ABC transporter substrate-binding protein PstS family protein [K02040]
- MKD32_13310: ABC transporter permease subunit [K02037]
- pstA (MKD32_13305): phosphate ABC transporter permease PstA [K02038]
- pstB (MKD32_13300): phosphate ABC transporter ATP-binding protein PstB [K02036; EC 7.3.2.1]
- MKD32_04600: basic amino acid ABC transporter substrate-binding protein [K23059]
- MKD32_04595: amino acid ABC transporter permease [K17077]
- MKD32_04590: amino acid ABC transporter ATP-binding protein [K23060; EC 7.4.2.1]
- MKD32_12920: ABC transporter substrate-binding protein [K19226]
- MKD32_12925: ABC transporter permease subunit [K19227]
- MKD32_12930: ABC transporter permease subunit [K19228]
- MKD32_12935: ATP-binding cassette domain-containing protein [K19229]
- MKD32_12940: ATP-binding cassette domain-containing protein [K19230]
- MKD32_16275: cobalamin-binding protein [K06858]
- MKD32_20205: energy-coupling factor transporter transmembrane protein EcfT [K16785]
- MKD32_00405: ABC transporter permease [K09696]
- MKD32_00410: ATP-binding cassette domain-containing protein [K09697; EC 7.2.2.4]
- lolE (MKD32_10970): lipoprotein-releasing ABC transporter permease subunit LolE [K09808]
- MKD32_10980: lipoprotein-releasing ABC transporter permease subunit [K09808]
- lolD (MKD32_10975): lipoprotein-releasing ABC transporter ATP-binding protein LolD [K09810; EC 7.6.2.-]
- ccmD (MKD32_01215): heme exporter protein CcmD [K02196]
- MKD32_01220: heme ABC transporter permease [K02195]
- ccmB (MKD32_01225): heme exporter protein CcmB [K02194]
- ccmA (MKD32_01230): cytochrome c biogenesis heme-transporting ATPase CcmA [K02193; EC 7.6.2.5]
- lptF (MKD32_14730): LPS export ABC transporter permease LptF [K07091]
- lptG (MKD32_14725): LPS export ABC transporter permease LptG [K11720]
- lptB (MKD32_03535): LPS export ABC transporter ATP-binding protein [K06861; EC 7.5.2.5]
- MKD32_18505: ABC transporter permease [K19341]
- MKD32_18510: ABC transporter ATP-binding protein [K19340]
- ftsX (MKD32_19665): permease-like cell division protein FtsX [K09811]
- ftsE (MKD32_19670): cell division ATP-binding protein FtsE [K09812]
- msbA (MKD32_08295): lipid A export permease/ATP-binding protein MsbA [K11085; EC 7.5.2.6]
- MKD32_17535: ABC transporter ATP-binding protein/permease [K24821]
- MKD32_07185: ABC transporter ATP-binding protein/permease [K18893]
- MKD32_02130: type I secretion system permease/ATPase [K12541]
- cydC (MKD32_04285): cysteine/glutathione ABC transporter ATP-binding protein/permease CydC [K16012]
- cydD (MKD32_04280): cysteine/glutathione ABC transporter permease/ATP-binding protein CydD [K16013]
- MKD32_17220: MacB family efflux pump subunit [K05685; EC 7.6.2.-]
